Organism: Pontibacter mangrovi. Proteins placed by automatic annotation (unreviewed entries).

Sub-pathway: L-tryptophan from chorismate
Step 2 of 5: anthranilate phosphoribosyltransferase (EC 2.4.2.18). Genes: trpD (FJM65_13650, A0A501W4D6)
  N-(5-phospho-beta-D-ribosyl)anthranilate + diphosphate = 5-phospho-alpha-D-ribose 1-diphosphate + anthranilate [RHEA:11768]
Step 3 of 5: phosphoribosylanthranilate isomerase (EC 5.3.1.24). Genes: trpF (FJM65_13640, A0A501W1K3), FJM65_13720 (A0A501W4Z0)
  N-(5-phospho-beta-D-ribosyl)anthranilate = 1-(2-carboxyphenylamino)-1-deoxy-D-ribulose 5-phosphate [RHEA:21540]
Step 4 of 5: indole-3-glycerol-phosphate synthase (EC 4.1.1.48). Genes: trpC (FJM65_13645, A0A501W0I0)
  1-(2-carboxyphenylamino)-1-deoxy-D-ribulose 5-phosphate + H(+) = (1S,2R)-1-C-(indol-3-yl)glycerol 3-phosphate + CO2 + H2O [RHEA:23476]
Step 5 of 5: tryptophan synthase (EC 4.2.1.20). Genes: trpB (FJM65_13635, A0A501W8L4), trpA (FJM65_13630, A0A501WCC5)
  (1S,2R)-1-C-(indol-3-yl)glycerol 3-phosphate + L-serine = D-glyceraldehyde 3-phosphate + L-tryptophan + H2O [RHEA:10532]

Pathway: L-tryptophan biosynthesis (amino-acid biosynthesis) in Pontibacter mangrovi.
